A KEGG organism pathway
Organism: Chlamydia suis (Prokaryotes > Bacteria > Chlamydiota > Chlamydia)
Genes are placed on KEGG's reference pathway by orthology. The organism may not use every step.

Reaction sequence 1 (genes listed for only part of it):
(1) UDP-N-acetyl-alpha-D-glucosamine => UDP-3-O-(3-hydroxytetradecanoyl)-N-acetylglucosamine. (3R)-3-Hydroxytetradecanoyl-[acyl-carrier protein] + UDP-N-acetyl-alpha-D-glucosamine <=> Acyl-carrier protein + UDP-3-O-(3-hydroxytetradecanoyl)-N-acetylglucosamine (R04567, EC 2.3.1.129). Catalysed by UDP-N-acetylglucosamine acyltransferase: lpxA (Chls_878).
(2) UDP-3-O-(3-hydroxytetradecanoyl)-N-acetylglucosamine => UDP-3-O-(3-hydroxytetradecanoyl)-D-glucosamine. UDP-3-O-(3-hydroxytetradecanoyl)-N-acetylglucosamine + H2O <=> UDP-3-O-(3-hydroxytetradecanoyl)-D-glucosamine + Acetate (R04587, EC 3.5.1.108). Catalysed by UDP-3-O-[3-hydroxymyristoyl] N-acetylglucosamine deacetylase: lpxC (Chls_880).
(3) UDP-3-O-(3-hydroxytetradecanoyl)-D-glucosamine => UDP-2,3-bis(3-hydroxytetradecanoyl)glucosamine. UDP-3-O-(3-hydroxytetradecanoyl)-D-glucosamine + (3R)-3-Hydroxytetradecanoyl-[acyl-carrier protein] <=> UDP-2,3-bis(3-hydroxytetradecanoyl)glucosamine + Acyl-carrier protein (R04550, EC 2.3.1.191). Catalysed by UDP-3-O-[3-hydroxymyristoyl] glucosamine N-acyltransferase: lpxD (Chls_558).
(4) UDP-2,3-bis(3-hydroxytetradecanoyl)glucosamine => Lipid X. Reaction R04549. No gene is listed for this step.
(5) UDP-2,3-bis(3-hydroxytetradecanoyl)glucosamine + Lipid X => Lipid A disaccharide. UDP-2,3-bis(3-hydroxytetradecanoyl)glucosamine + Lipid X <=> UDP + Lipid A disaccharide (R04606, EC 2.4.1.182). Catalysed by lipid-A-disaccharide synthase: lpxB (Chls_742).
(6) Lipid A disaccharide => 2,3,2'3'-Tetrakis(3-hydroxytetradecanoyl)-D-glucosaminyl-1,6-beta-D-glucosamine 1,4'-bisphosphate. ATP + Lipid A disaccharide <=> ADP + 2,3,2'3'-Tetrakis(3-hydroxytetradecanoyl)-D-glucosaminyl-1,6-beta-D-glucosamine 1,4'-bisphosphate (R04657, EC 2.7.1.130). Catalysed by tetraacyldisaccharide 4'-kinase: lpxK (Chls_733).
(7) 2,3,2'3'-Tetrakis(3-hydroxytetradecanoyl)-D-glucosaminyl-1,6-beta-D-glucosamine 1,4'-bisphosphate => 3-Deoxy-D-manno-octulosonyl-lipid IV(A). 2,3,2'3'-Tetrakis(3-hydroxytetradecanoyl)-D-glucosaminyl-1,6-beta-D-glucosamine 1,4'-bisphosphate + CMP-3-deoxy-D-manno-octulosonate <=> 3-Deoxy-D-manno-octulosonyl-lipid IV(A) + CMP (R04658, EC 2.4.99.12). Catalysed by 3-deoxy-D-manno-octulosonic-acid transferase: gseA (Chls_519).
(8) 3-Deoxy-D-manno-octulosonyl-lipid IV(A) => KDO2-lipid IVA. 3-Deoxy-D-manno-octulosonyl-lipid IV(A) + CMP-3-deoxy-D-manno-octulosonate <=> KDO2-lipid IVA + CMP (R05074, EC 2.4.99.13). Catalysed by 3-deoxy-D-manno-octulosonic-acid transferase: gseA.
(9) KDO2-lipid IVA => Lauroyl-KDO2-lipid IV(A). Dodecanoyl-[acyl-carrier protein] + KDO2-lipid IVA <=> Lauroyl-KDO2-lipid IV(A) + Acyl-carrier protein (R05146, EC 2.3.1.241). Catalysed by Kdo2-lipid IVA lauroyltransferase/acyltransferase: htrB (Chls_304).
(10) Lauroyl-KDO2-lipid IV(A) => KDO2-lipid A. Reaction R05075. No gene is listed for this step.

Further reactions:
D-Arabinose 5-phosphate => 3-Deoxy-D-manno-octulosonate 8-phosphate. 3-Deoxy-D-manno-octulosonate 8-phosphate + Orthophosphate <=> Phosphoenolpyruvate + D-Arabinose 5-phosphate + H2O (R03254, EC 2.5.1.55). Catalysed by 2-dehydro-3-deoxyphosphooctonate aldolase (KDO 8-P synthase): kdsA (Chls_027).
3-Deoxy-D-manno-octulosonate => CMP-3-deoxy-D-manno-octulosonate. CTP + 3-Deoxy-D-manno-octulosonate <=> Diphosphate + CMP-3-deoxy-D-manno-octulosonate (R03351, EC 2.7.7.38). Catalysed by 3-deoxy-manno-octulosonate cytidylyltransferase (CMP-KDO synthetase): kdsB (Chls_492).
Octadecanoyl-[acyl-carrier protein] + H. pylori KDO2-lipid IVA <=> Stearoyl-KDO2-lipid IVA + Acyl-carrier protein (R12193, EC 2.3.1.-). Catalysed by Kdo2-lipid IVA lauroyltransferase/acyltransferase: htrB.
D-Arabinose 5-phosphate <=> D-Ribulose 5-phosphate (R01530, EC 5.3.1.13). Catalysed by arabinose-5-phosphate isomerase: carbohydrate_isomerase (Chls_730).
3-Deoxy-D-manno-octulosonyl-lipid IV(A) + CMP-3-deoxy-D-manno-octulosonate <=> Di[3-deoxy-D-manno-octulosonyl]-lipid IV(A) + CMP (R06285, EC 2.4.99.13). Catalysed by 3-deoxy-D-manno-octulosonic-acid transferase: gseA.

This pathway is Lipopolysaccharide biosynthesis - Chlamydia suis.
KEGG pathway csui00540
Class: Metabolism > Glycan biosynthesis and metabolism

Lipopolysaccharide (LPS) is the major component of the outer membrane of Gram-negative bacteria consisting of three domains: a hydrophobic anchor called lipid A, a non-repeating core oligosaccharide (OS) and a repetitive glycan polymer called O-antigen or O-polysaccharide (O-PS). The enzymes for the biosynthesis of lipid A are well conserved among Gram-negative bacterial species. The core OS connecting lipid A with O-antigen is divided into inner and outer parts. Five core types, K-12 and R1-R4, are identified in Escherichia coli, with the common inner part composed of Kdo (ketodeoxyoctulosonic acid) and Hep (heptose) residues and the outer part made of various sugar residues. O-antigen is the most variable part used for serotyping of pathogenic Escherichia coli, where about 170 types are known. All three domains are involved in toxicity, pathogenicity, antimicrobial resistance and other activities.
